Pathway: Monobactam biosynthesis - Rhizobium sp. Kim5
KEGG pathway rhk00261
Organism: Rhizobium sp. Kim5 (Prokaryotes > Bacteria > Alphaproteobacteria > Rhizobium)
Derived from the reference map by orthology, which does not show that the pathway is active here.
Class: Metabolism > Biosynthesis of other secondary metabolites

Monobactams are beta-lactam antibiotics containing a monocyclic beta-lactam nucleus, which is structurally different from penicillin and cephalosporin core structures with another fused ring. This diagram shows biosynthesis of nocardicin A, a naturally occurring monobactam, via the pentapeptide formed by condensation of L-4-hydroxyphenylglycine (L-pHPG), L-arginine and L-serine. Other naturally occurring monobactams are also shown but the biosynthetic pathway is not yet fully characterized. Sulfazecin and other 3-aminomonobactamic acid derivatives are derived from serine or threonine, and tabtoxinine-beta-lactam is a phytotoxin. Aztreonam, a synthetic monobactam originally isolated as SQ 26,180 from Chromobacterium violaceum, is the first clinically used monobactam.

Reactions:
- L-4-Hydroxyphenylglycine + L-Arginine + L-Serine => Nocardicin G. 5 ATP + 3 L-4-Hydroxyphenylglycine + L-Arginine + L-Serine + H2O <=> 5 AMP + 5 Diphosphate + Nocardicin G + L-4-Hydroxyphenylglycyl-L-arginine (R10880). Catalysed by MbtH protein: Kim5_PC00467.
- L-Aspartate => 4-Phospho-L-aspartate. ATP + L-Aspartate <=> ADP + 4-Phospho-L-aspartate (R00480, EC 2.7.2.4). Catalysed by aspartate kinase: lysC (Kim5_CH04105).
- Sulfate => Adenylyl sulfate. ATP + Sulfate <=> Diphosphate + Adenylyl sulfate (R00529, EC 2.7.7.4). Catalysed by sulfate adenylyltransferase subunit 1: cysN (Kim5_CH01259); sulfate adenylyltransferase subunit 2: cysD (Kim5_CH01260).
- Pyruvate + L-Aspartate 4-semialdehyde => (2S,4S)-4-Hydroxy-2,3,4,5-tetrahydrodipicolinate. L-Aspartate 4-semialdehyde + Pyruvate <=> (2S,4S)-4-Hydroxy-2,3,4,5-tetrahydrodipicolinate + H2O (R10147, EC 4.3.3.7). Catalysed by 4-hydroxy-tetrahydrodipicolinate synthase: Kim5_CH00628, dapA-3 (Kim5_CH03865), dapA-2 (Kim5_CH02997), Kim5_CH04236, dapA-1 (Kim5_CH01519), Kim5_PC00104, Kim5_PC00226, Kim5_PC00368, Kim5_PD00317.
- (2S,4S)-4-Hydroxy-2,3,4,5-tetrahydrodipicolinate => 2,3,4,5-Tetrahydrodipicolinate. 2,3,4,5-Tetrahydrodipicolinate + NAD+ + H2O <=> (2S,4S)-4-Hydroxy-2,3,4,5-tetrahydrodipicolinate + NADH + H+ (R04198, EC 1.17.1.8). Catalysed by 4-hydroxy-tetrahydrodipicolinate reductase: dapB-1 (Kim5_CH00188), dapB-2 (Kim5_CH02739).
- (2S,4S)-4-Hydroxy-2,3,4,5-tetrahydrodipicolinate => 2,3,4,5-Tetrahydrodipicolinate. 2,3,4,5-Tetrahydrodipicolinate + NADP+ + H2O <=> (2S,4S)-4-Hydroxy-2,3,4,5-tetrahydrodipicolinate + NADPH + H+ (R04199, EC 1.17.1.8). Catalysed by 4-hydroxy-tetrahydrodipicolinate reductase: dapB-1, dapB-2.

Other genes on the map:
- asd (Kim5_CH04465): aspartate-semialdehyde dehydrogenase [K00133; EC 1.2.1.11]
